Pathway: Valine, leucine and isoleucine biosynthesis - Oxynema acuminatum
KEGG pathway oac00290
Organism: Oxynema acuminatum (Prokaryotes > Bacteria > Cyanobacteriota > Oxynema)
The steps and any description are KEGG's general ones. This genome's genes are matched to them by orthology.
Class: Metabolism > Amino acid metabolism

Leucine biosynthesis, 2-oxoisovalerate => 2-oxoisocaproate (module M00432, complete in this genome):
Step 1: 3-Methyl-2-oxobutanoic acid + Acetyl-CoA => alpha-Isopropylmalate. alpha-Isopropylmalate + CoA <=> Acetyl-CoA + 3-Methyl-2-oxobutanoic acid + H2O (R01213, EC 2.3.3.13). Catalysed by 2-isopropylmalate synthase: Oscil6304_0769, Oscil6304_3636.
Step 2: alpha-Isopropylmalate <=> (2R,3S)-3-Isopropylmalate. alpha-Isopropylmalate <=> 2-Isopropylmaleate + H2O (R03968, EC 4.2.1.33). Catalysed by 3-isopropylmalate/(R)-2-methylmalate dehydratase large subunit: Oscil6304_5276; 3-isopropylmalate/(R)-2-methylmalate dehydratase small subunit: Oscil6304_5277. Then: (2R,3S)-3-Isopropylmalate <=> 2-Isopropylmaleate + H2O (R04001, EC 4.2.1.33). Catalysed by 3-isopropylmalate/(R)-2-methylmalate dehydratase large subunit: Oscil6304_5276; 3-isopropylmalate/(R)-2-methylmalate dehydratase small subunit: Oscil6304_5277.
Step 3: (2R,3S)-3-Isopropylmalate => 4-Methyl-2-oxopentanoate. (2R,3S)-3-Isopropylmalate + NAD+ <=> (2S)-2-Isopropyl-3-oxosuccinate + NADH + H+ (R04426, EC 1.1.1.85). Catalysed by 3-isopropylmalate dehydrogenase: Oscil6304_2469. Then: 4-Methyl-2-oxopentanoate + CO2 <=> (2S)-2-Isopropyl-3-oxosuccinate (R01652). Non-enzymatic.

Valine/isoleucine biosynthesis, pyruvate => valine / 2-oxobutanoate => isoleucine (module M00019, partly present):
Step 1: Pyruvate => (S)-2-Acetolactate. (S)-2-Acetolactate + CO2 <=> 2 Pyruvate (R00226, EC 2.2.1.6). Catalysed by acetolactate synthase I/II/III large subunit: Oscil6304_1347, Oscil6304_1998, Oscil6304_4955; acetolactate synthase I/III small subunit: Oscil6304_0234.
Step 2: (S)-2-Acetolactate <=> 3-Hydroxy-3-methyl-2-oxobutanoic acid (R05071, EC 1.1.1.86). Catalysed by ketol-acid reductoisomerase: Oscil6304_5076.
Step 3: 3-Hydroxy-3-methyl-2-oxobutanoic acid <=> (R)-2,3-Dihydroxy-3-methylbutanoate. (R)-2,3-Dihydroxy-3-methylbutanoate + NADP+ <=> 3-Hydroxy-3-methyl-2-oxobutanoic acid + NADPH + H+ (R04440, EC 1.1.1.86). Catalysed by ketol-acid reductoisomerase: Oscil6304_5076.
  Alternative to steps 2-3: (S)-2-Acetolactate => (R)-2,3-Dihydroxy-3-methylbutanoate. (R)-2,3-Dihydroxy-3-methylbutanoate + NADP+ <=> (S)-2-Acetolactate + NADPH + H+ (R04439, EC 1.1.1.86). Catalysed by ketol-acid reductoisomerase: Oscil6304_5076.
Step 4: (R)-2,3-Dihydroxy-3-methylbutanoate => 3-Methyl-2-oxobutanoic acid. (R)-2,3-Dihydroxy-3-methylbutanoate <=> 3-Methyl-2-oxobutanoic acid + H2O (R04441, EC 4.2.1.9). Catalysed by dihydroxy-acid dehydratase: Oscil6304_0752.
Step 5: 3-Methyl-2-oxobutanoic acid => L-Valine. Reaction R01214. No gene is listed for this step.
Step 6: New starting compound: 2-Oxobutanoate => (S)-2-Aceto-2-hydroxybutanoate. Pyruvate + 2-Oxobutanoate <=> (S)-2-Aceto-2-hydroxybutanoate + CO2 (R08648, EC 2.2.1.6). Catalysed by acetolactate synthase I/II/III large subunit: Oscil6304_1347, Oscil6304_1998, Oscil6304_4955; acetolactate synthase I/III small subunit: Oscil6304_0234.
Step 7: (S)-2-Aceto-2-hydroxybutanoate <=> (R)-3-Hydroxy-3-methyl-2-oxopentanoate (R05069, EC 1.1.1.86). Catalysed by ketol-acid reductoisomerase: Oscil6304_5076.
Step 8: (R)-3-Hydroxy-3-methyl-2-oxopentanoate <=> (R)-2,3-Dihydroxy-3-methylpentanoate. (R)-2,3-Dihydroxy-3-methylpentanoate + NADP+ <=> (R)-3-Hydroxy-3-methyl-2-oxopentanoate + NADPH + H+ (R05068, EC 1.1.1.86). Catalysed by ketol-acid reductoisomerase: Oscil6304_5076.
Step 9: (R)-2,3-Dihydroxy-3-methylpentanoate => (S)-3-Methyl-2-oxopentanoic acid. (R)-2,3-Dihydroxy-3-methylpentanoate <=> (S)-3-Methyl-2-oxopentanoic acid + H2O (R05070, EC 4.2.1.9). Catalysed by dihydroxy-acid dehydratase: Oscil6304_0752.
Step 10: (S)-3-Methyl-2-oxopentanoic acid => L-Isoleucine. Reaction R02199. No gene is listed for this step.

Isoleucine biosynthesis, pyruvate => 2-oxobutanoate (module M00535, partly present):
Step 1: Pyruvate => (R)-2-Methylmalate. Reaction R07399. No gene is listed for this step.
Step 2: (R)-2-Methylmalate => 2-Methylmaleate. (R)-2-Methylmalate <=> 2-Methylmaleate + H2O (R03896, EC 4.2.1.35). Catalysed by 3-isopropylmalate/(R)-2-methylmalate dehydratase large subunit: Oscil6304_5276; 3-isopropylmalate/(R)-2-methylmalate dehydratase small subunit: Oscil6304_5277.
Step 3: 2-Methylmaleate => D-erythro-3-Methylmalate. 2-Methylmaleate + H2O <=> D-erythro-3-Methylmalate (R03898, EC 4.2.1.35). Catalysed by 3-isopropylmalate/(R)-2-methylmalate dehydratase large subunit: Oscil6304_5276; 3-isopropylmalate/(R)-2-methylmalate dehydratase small subunit: Oscil6304_5277.
Step 4: D-erythro-3-Methylmalate => 2-Oxobutanoate. 2-Oxobutanoate + CO2 + NADH + H+ <=> D-erythro-3-Methylmalate + NAD+ (R00994, EC 1.1.1.85). Catalysed by 3-isopropylmalate dehydrogenase: Oscil6304_2469.

Further reactions:
  L-Threonine => 2-Oxobutanoate. L-Threonine <=> 2-Oxobutanoate + Ammonia (R00996, EC 4.3.1.19). Catalysed by threonine dehydratase: Oscil6304_3722.
  3-Methyl-2-oxobutanoic acid <=> L-Valine. L-Valine + Pyruvate <=> 3-Methyl-2-oxobutanoic acid + L-Alanine (R01215, EC 2.6.1.66). Catalysed by valine--pyruvate aminotransferase: Oscil6304_0946.

Modules complete in this genome:
  Leucine biosynthesis, 2-oxoisovalerate => 2-oxoisocaproate (M00432)
